Organism: Galdieria sulphuraria
Source: MapMan bin assignment (Mercator4 X4, Ensembl Plants 39)

Genes assigned to this bin (1):
- Gasu_39740 (60S ribosomal protein L19e)

MapMan bin: Protein biosynthesis > cytosolic ribosome > large subunit (LSU) > LSU proteome component > RPL19 component
Identifier: 17.1.1.1.20
Parent bin: Protein biosynthesis > cytosolic ribosome > large subunit (LSU) > LSU proteome component
